Organism: Lupinus albus
Source: MapMan bin assignment (PLAZA 5.0)

Genes assigned to this bin (1):
- Lalb_Chr01g0000141

MapMan bin: Chromatin organisation > nucleosome remodeling > other chromatin remodeling activities > SSO1653-like group > chromatin remodeling factor (Mot1)
Identifier: 12.4.8.2.2
Parent bin: Chromatin organisation > nucleosome remodeling > other chromatin remodeling activities > SSO1653-like group
